Fatty acid elongation in unclassified Bacteroidales [Alistipes] sp. CAG:435 (metagenomic species pangenome msp_0064)
Subsystem of Gut microbiome atlas model msp_0064, a genome-scale metabolic model of unclassified Bacteroidales [Alistipes] sp. CAG:435 (metagenomic species pangenome msp_0064). It holds 6 reactions.
The model file names no subsystems; reactions are grouped by the subsystem or pathway that their identifiers have in BiGG, VMH, KEGG or MetaCyc, so a group may be only a fragment of its pathway.

reaction | equation | compartment | EC | gene rule | PMID
Acetyl-CoA:acetyl-CoA C-acetyltransferase | CoA + 3-Oxohexanoyl-CoA → Acetyl-CoA + Butyryl-CoA | cytosol | 2.3.1.9, 2.3.1.16 | - | -
Octanoyl-CoA:acetyl-CoA C-acyltransferase | CoA + 3-Oxodecanoyl-CoA → Acetyl-CoA + Octanoyl-CoA | cytosol | 2.3.1.16 | - | -
myristoyl-CoA:acetylCoA C-myristoyltransferase | CoA + 3-Oxopalmitoyl-CoA → Acetyl-CoA + Myristoyl-CoA | cytosol | 2.3.1.16, 2.3.1.155 | - | -
Decanoyl-CoA:acetyl-CoA C-acyltransferase | CoA + 3-Oxododecanoyl-CoA → Acetyl-CoA + Decanoyl-CoA | cytosol | 2.3.1.16 | - | -
Hexanoyl-CoA:acetyl-CoA C-acyltransferase | CoA + 3-Oxooctanoyl-CoA → Acetyl-CoA + Hexanoyl-CoA | cytosol | 2.3.1.16 | - | -
Lauroyl-CoA:acetyl-CoA C-acyltransferase | CoA + 3-Oxotetradecanoyl-CoA → Acetyl-CoA + Lauroyl-CoA | cytosol | 2.3.1.16 | - | -